MapMan bin: RNA processing > RNA modification > mRNA methylation > adenosine N6-methylation > E3 ubiquitin ligase (HAKAI)
Species: Citrus clementina
Database: MapMan bin assignment (PLAZA 5.0)
Identifier: 16.5.8.1.2
Parent bin: RNA processing > RNA modification > mRNA methylation > adenosine N6-methylation

Genes assigned to this bin (1):
- LOC18039485 (E3 ubiquitin-protein ligase Hakai)
